Organism: Gossypium hirsutum
Source: MapMan bin assignment (PLAZA 5.0)

Genes assigned to this bin (6):
Gohir.A06G155700, Gohir.A11G037300, Gohir.A12G191900, Gohir.D06G162100, Gohir.D11G040600, Gohir.D12G194100

MapMan bin: Phytohormone action > signalling peptides > NCRP (non-cysteine-rich-peptide) category > TDL-peptide activity > TDL-precursor polypeptide
Identifier: 11.10.1.7.1
Parent bin: Phytohormone action > signalling peptides > NCRP (non-cysteine-rich-peptide) category > TDL-peptide activity
